Sulfur relay system - Salicibibacter halophilus
KEGG pathway sale04122
Organism: Salicibibacter halophilus (Prokaryotes > Bacteria > Bacilli > Salicibibacter)
Genes are placed on KEGG's reference pathway by orthology. The organism may not use every step.
Class: Genetic Information Processing > Folding, sorting and degradation

Ubiquitin and ubiquitin-like proteins (Ubls) are signalling messengers that control many cellular functions, such as cell proliferation, apoptosis, and DNA repair. It is suggested that Ub-protein modification evolved from prokaryotic sulfurtransfer systems. Molybdenum cofactor (Moco) and thiamin are sulfur-containing cofactors whose biosynthesis includes a key sulfur transfer step that uses unique sulfur carrier proteins, MoaD and ThiS. Ubiquitin, MoaD, and ThiS are all structurally related proteins whose C-termini are activated through adenylation by homologous E1-like enzymes. s2T biosynthesis may share similar chemistry with Moco and thiamin synthesis. In Saccharomyces cerevisiae, Urm1 and Uba4 function as part of a ubl protein conjugation system, though they have sequence homology to bacterial sulfur-transfer enzymes and the ability to function in sulfur transfer.

[Interactions and regulation (reference wiring, genes placed by orthology)]
- EPH95_08265 [iscS]/EPH95_13805 [iscS]/EPH95_18070 [iscS] activates EPH95_03645 [TST]/EPH95_15400 [TST].
- EPH95_08265 [iscS]/EPH95_13805 [iscS]/EPH95_18070 [iscS] activates EPH95_01870 [tusA].
- moaD binds EPH95_13995 [moeB].
- moaD activates EPH95_14010 [MOCS2B].
- EPH95_08265 [iscS]/EPH95_13805 [iscS]/EPH95_18070 [iscS] activates EPH95_13995 [moeB].
- EPH95_08265 [iscS]/EPH95_13805 [iscS]/EPH95_18070 [iscS] activates thiI.
- thiI binds EPH95_09375 [thiF].
- thiS activates EPH95_09375 [thiF].

[Genes]
- EPH95_08265: cysteine desulfurase [K04487; EC 2.8.1.7]
- EPH95_13805: aminotransferase class V-fold PLP-dependent enzyme [K04487; EC 2.8.1.7]
- EPH95_18070: cysteine desulfurase [K04487; EC 2.8.1.7]
- EPH95_03645: sulfurtransferase [K01011; EC 2.8.1.1, 2.8.1.2]
- EPH95_15400: sulfurtransferase [K01011; EC 2.8.1.1, 2.8.1.2]
- EPH95_01870: sulfurtransferase TusA family protein [K04085; EC 2.8.1.-]
- mnmA (EPH95_18075): tRNA 2-thiouridine(34) synthase MnmA [K00566; EC 2.8.1.13]
- EPH95_14010: molybdenum cofactor biosynthesis protein MoaE [K03635; EC 2.8.1.12]
- moaA (EPH95_13990): GTP 3',8-cyclase MoaA [K03639; EC 4.1.99.22]
- moaD (EPH95_14015): molybdopterin converting factor subunit 1 [K03636]
- EPH95_13995: thiamine biosynthesis protein MoeB [K21029; EC 2.7.7.80]
- moaC (EPH95_13975): cyclic pyranopterin monophosphate synthase MoaC [K03637; EC 4.6.1.17]
- EPH95_13985: MogA/MoaB family molybdenum cofactor biosynthesis protein [K03638; EC 2.7.7.75]
- thiI (EPH95_08260): tRNA 4-thiouridine(8) synthase ThiI [K03151; EC 2.8.1.4]
- thiS (EPH95_09385): sulfur carrier protein ThiS [K03154]
- EPH95_09375: thiamine biosynthesis protein MoeB [K03148; EC 2.7.7.73]
